GDP-L-fucose biosynthesis via de novo pathway in Pyrinomonas methylaliphatogenes

Class: Nucleotide-sugar biosynthesis. Proteins placed by automatic annotation (unreviewed entries).

Sub-pathway: GDP-L-fucose from GDP-alpha-D-mannose
Step 2 of 2: GDP-L-fucose synthase (EC 1.1.1.271). Genes: fcl (PYK22_01082, A0A0B6WXU3)
  GDP-beta-L-fucose + NADP(+) = GDP-4-dehydro-alpha-D-rhamnose + NADPH + H(+) [RHEA:18885]
